A KEGG organism pathway
Organism: Cheilinus undulatus (humphead wrasse) (Eukaryotes > Animals > Fishes > other Teleostei)
Genes are placed on KEGG's reference pathway by orthology. The organism may not use every step.

Reaction sequence 1:
Step 1: L-Glutamate => 4-Aminobutanoate. L-Glutamate <=> 4-Aminobutanoate + CO2 (R00261, EC 4.1.1.15). Catalysed by glutamate decarboxylase: 121519843, 121519991, gad2 (121527274), 121523071.
Step 2: 4-Aminobutanoate <=> Succinate semialdehyde. 4-Aminobutanoate + 2-Oxoglutarate <=> Succinate semialdehyde + L-Glutamate (R01648, EC 2.6.1.19). Catalysed by 4-aminobutyrate aminotransferase / (S)-3-amino-2-methylpropionate transaminase: abat (121529443).
Step 3: Succinate semialdehyde => Succinate. Succinate semialdehyde + NAD+ + H2O <=> Succinate + NADH + H+ (R00713, EC 1.2.1.24). Catalysed by succinate-semialdehyde dehydrogenase: aldh5a1 (121513399).

Further reactions:
- L-Glutamate <=> Ammonia + 2-Oxoglutarate. L-Glutamate + NAD+ + H2O <=> 2-Oxoglutarate + Ammonia + NADH + H+ (R00243, EC 1.4.1.3). Catalysed by glutamate dehydrogenase (NAD(P)+): 121510820, glud1b (121528171).
- L-Glutamate <=> Ammonia + 2-Oxoglutarate. L-Glutamate + NADP+ + H2O <=> 2-Oxoglutarate + Ammonia + NADPH + H+ (R00248, EC 1.4.1.3). Catalysed by glutamate dehydrogenase (NAD(P)+): 121510820, glud1b.
- L-Glutamate => L-Glutamine. ATP + L-Glutamate + Ammonia <=> ADP + Orthophosphate + L-Glutamine (R00253, EC 6.3.1.2). Catalysed by glutamine synthetase: glulb (121512585), 121524662, 121520460.
- L-Glutamine => Ammonia + L-Glutamate. L-Glutamine + H2O <=> L-Glutamate + Ammonia (R00256, EC 3.5.1.2, 6.3.5.5). Catalysed by glutaminase: glsa (121506227), glsl (121515401), 121522340, gls2a (121517232), gls2b (121529545); carbamoyl-phosphate synthase / aspartate carbamoyltransferase / dihydroorotase: cad (121521324).
- Ammonia => Carbamoyl phosphate. 2 ATP + Ammonia + CO2 + H2O <=> 2 ADP + Orthophosphate + Carbamoyl phosphate (R00149, EC 6.3.4.16). Catalysed by carbamoyl-phosphate synthase (ammonia): cps1 (121523069).
- L-Glutamine => Carbamoyl phosphate. 2 ATP + L-Glutamine + HCO3- + H2O <=> 2 ADP + Orthophosphate + L-Glutamate + Carbamoyl phosphate (R00575, EC 6.3.5.5). Catalysed by carbamoyl-phosphate synthase / aspartate carbamoyltransferase / dihydroorotase: cad.
- 2-Oxoglutaramate => 2-Oxoglutarate. 2-Oxoglutaramate + H2O <=> 2-Oxoglutarate + Ammonia (R00269, EC 3.5.1.3). Catalysed by omega-amidase: nit2 (121511818).
- L-Glutamine => D-Glucosamine 6-phosphate. L-Glutamine + D-Fructose 6-phosphate <=> L-Glutamate + D-Glucosamine 6-phosphate (R00768, EC 2.6.1.16). Catalysed by glutamine---fructose-6-phosphate transaminase (isomerizing): 121509917, gfpt2 (121516359).
- (S)-1-Pyrroline-5-carboxylate <=> L-Glutamate. (S)-1-Pyrroline-5-carboxylate + NAD+ + 2 H2O <=> L-Glutamate + NADH + H+ (R00707, EC 1.2.1.88). Catalysed by 1-pyrroline-5-carboxylate dehydrogenase: aldh4a1 (121507230).
- (S)-1-Pyrroline-5-carboxylate <=> L-Glutamate. (S)-1-Pyrroline-5-carboxylate + NADP+ + 2 H2O <=> L-Glutamate + NADPH + H+ (R00708, EC 1.2.1.88). Catalysed by 1-pyrroline-5-carboxylate dehydrogenase: aldh4a1.
- Citrate => beta-Citryl-L-glutamate. ATP + Citrate + L-Glutamate <=> ADP + Orthophosphate + beta-Citryl-L-glutamate (R10677, EC 6.3.1.17). Catalysed by beta-citrylglutamate/N-acetylaspartylglutamate synthase: rimkla (121518035).
- L-Alanine <=> Pyruvate. L-Alanine + 2-Oxoglutarate <=> Pyruvate + L-Glutamate (R00258, EC 2.6.1.2). Catalysed by alanine transaminase: 121512197, 121512201, 121519919, gpt (121520039), si:ch211-217a12.1 (121527604).
- L-Alanine => Pyruvate. L-Alanine + Glyoxylate <=> Pyruvate + Glycine (R00369, EC 2.6.1.44). Catalysed by alanine-glyoxylate transaminase / (R)-3-amino-2-methylpropionate-pyruvate transaminase: 121524781, 121525364; alanine-glyoxylate transaminase / serine-glyoxylate transaminase / serine-pyruvate transaminase: agxta (121511824), agxtb (121520661).
- 2-Oxosuccinamate => Oxaloacetate. 2-Oxosuccinamate + H2O <=> Oxaloacetate + Ammonia (R00348, EC 3.5.1.3). Catalysed by omega-amidase: nit2.
- L-Aspartate <=> Oxaloacetate. L-Aspartate + 2-Oxoglutarate <=> Oxaloacetate + L-Glutamate (R00355, EC 2.6.1.1). Catalysed by aspartate aminotransferase, cytoplasmic: 121508588, got1l1 (121509933), got1 (121510606); aspartate aminotransferase, mitochondrial: got2b (121511066).
- L-Aspartate => Oxaloacetate. L-Aspartate + H2O + Oxygen <=> Oxaloacetate + Ammonia + Hydrogen peroxide (R00357, EC 1.4.3.2). Catalysed by L-amino-acid oxidase: 121504874, 121505065, 121505066, 121504363, 121504400, 121504402, il4i1 (121527143).
- D-Aspartate => Oxaloacetate. D-Aspartate + H2O + Oxygen <=> Oxaloacetate + Ammonia + Hydrogen peroxide (R00359, EC 1.4.3.1). Catalysed by D-aspartate oxidase: ddo (121525862).
- L-Asparagine => L-Aspartate. L-Asparagine + H2O <=> L-Aspartate + Ammonia (R00485, EC 3.5.1.1). Catalysed by L-asparaginase / beta-aspartyl-peptidase: si:dkey-103j14.5 (121511346), asrgl1 (121511457), 121510581.
- L-Aspartate => N-Acetyl-L-aspartate. Acetyl-CoA + L-Aspartate <=> CoA + N-Acetyl-L-aspartate (R00487, EC 2.3.1.17). Catalysed by aspartate N-acetyltransferase: 121508652, aspnat (121504208).
- N-Acetyl-L-aspartate => L-Aspartate. N-Acetyl-L-aspartate + H2O <=> Acetate + L-Aspartate (R00488, EC 3.5.1.15). Catalysed by aspartoacylase: aspa (121519315).
- L-Aspartate <=> L-Asparagine. ATP + L-Aspartate + L-Glutamine + H2O <=> AMP + Diphosphate + L-Asparagine + L-Glutamate (R00578, EC 6.3.5.4). Catalysed by asparagine synthase (glutamine-hydrolysing): asns (121524549).
- L-Aspartate => N6-(1,2-Dicarboxyethyl)-AMP. GTP + IMP + L-Aspartate <=> GDP + Orthophosphate + N6-(1,2-Dicarboxyethyl)-AMP (R01135, EC 6.3.4.4). Catalysed by adenylosuccinate synthase: adss2 (121511371), adss2l (121519055), adss1 (121526291).
- N6-(1,2-Dicarboxyethyl)-AMP => Fumarate. N6-(1,2-Dicarboxyethyl)-AMP <=> Fumarate + AMP (R01083, EC 4.3.2.2). Catalysed by adenylosuccinate lyase: adsl (121529127).
- L-Aspartate => N-Carbamoyl-L-aspartate. Carbamoyl phosphate + L-Aspartate <=> Orthophosphate + N-Carbamoyl-L-aspartate (R01397, EC 2.1.3.2). Catalysed by carbamoyl-phosphate synthase / aspartate carbamoyltransferase / dihydroorotase: cad.
- L-Aspartate => N-(L-Arginino)succinate. ATP + L-Citrulline + L-Aspartate <=> AMP + Diphosphate + N-(L-Arginino)succinate (R01954, EC 6.3.4.5). Catalysed by argininosuccinate synthase: ass1 (121524678).
- N-(L-Arginino)succinate => Fumarate. N-(L-Arginino)succinate <=> Fumarate + L-Arginine (R01086, EC 4.3.2.1). Catalysed by argininosuccinate lyase: asl (121518802).
- N-Acetyl-L-aspartate => N-Acetylaspartylglutamate. ATP + N-Acetyl-L-aspartate + L-Glutamate <=> ADP + Orthophosphate + N-Acetylaspartylglutamate (R10678, EC 6.3.2.41). Catalysed by beta-citrylglutamate/N-acetylaspartylglutamate synthase: rimkla.

Compounds on the reference map, across all species:
Ammonia; Pyruvate; L-Glutamate; 2-Oxoglutarate; Oxaloacetate; L-Alanine; Succinate; L-Aspartate; L-Glutamine; Fumarate; L-Asparagine; Citrate; Carbamoyl phosphate; Succinate semialdehyde; 4-Aminobutanoate; D-Glucosamine 6-phosphate; D-Aspartate; N-Carbamoyl-L-aspartate; 2-Oxoglutaramate; N-Acetyl-L-aspartate; 2-Oxosuccinamate; 5-Phosphoribosylamine; N-(L-Arginino)succinate; N6-(1,2-Dicarboxyethyl)-AMP; (S)-1-Pyrroline-5-carboxylate; N-Acetylaspartylglutamate; beta-Citryl-L-glutamate; N-Acetylaspartylglutamylglutamate

The pathway described above: Alanine, aspartate and glutamate metabolism - Cheilinus undulatus (humphead wrasse)
KEGG pathway cud00250
Class: Metabolism > Amino acid metabolism

Modules complete in this genome:
- GABA (gamma-Aminobutyrate) shunt (M00027)

Related pathways:
- Glycolysis / Gluconeogenesis; Citrate cycle (TCA cycle); Arginine biosynthesis; Purine metabolism; Pyrimidine metabolism; Glycine, serine and threonine metabolism; Arginine and proline metabolism; Histidine metabolism; beta-Alanine metabolism; D-Amino acid metabolism; Glutathione metabolism; Amino sugar and nucleotide sugar metabolism; Pyruvate metabolism; Glyoxylate and dicarboxylate metabolism; Butanoate metabolism; Nicotinate and nicotinamide metabolism; Pantothenate and CoA biosynthesis; Porphyrin metabolism; Nitrogen metabolism
